Pathway: C5-Branched dibasic acid metabolism - Corynebacterium incognitum
KEGG pathway cik00660
Organism: Corynebacterium incognitum (Prokaryotes > Bacteria > Actinomycetota > Corynebacterium)
Genes are placed on KEGG's reference pathway by orthology. The organism may not use every step.
Only part of this genome's gene assignments is listed here.
Class: Metabolism > Carbohydrate metabolism

Reactions:
- (R)-2-Methylmalate <=> 2-Methylmaleate. (R)-2-Methylmalate <=> 2-Methylmaleate + H2O (R03896, EC 4.2.1.35). Catalysed by 3-isopropylmalate/(R)-2-methylmalate dehydratase large subunit: leuC (H0194_10625); 3-isopropylmalate/(R)-2-methylmalate dehydratase small subunit: leuD (H0194_10630).
- 2-Methylmaleate <=> D-erythro-3-Methylmalate. 2-Methylmaleate + H2O <=> D-erythro-3-Methylmalate (R03898, EC 4.2.1.35). Catalysed by 3-isopropylmalate/(R)-2-methylmalate dehydratase large subunit: leuC; 3-isopropylmalate/(R)-2-methylmalate dehydratase small subunit: leuD.
- Pyruvate => (S)-2-Acetolactate. (S)-2-Acetolactate + CO2 <=> 2 Pyruvate (R00226, EC 2.2.1.6). Catalysed by acetolactate synthase I/III small subunit: ilvN (H0194_10610).
